Organism: Streptomyces spectabilis. Proteins placed by automatic annotation (unreviewed entries).

Sub-pathway: menaquinol from 1,4-dihydroxy-2-naphthoate
Step 2 of 2: demethylmenaquinone methyltransferase (EC 2.1.1.163). Genes: menG (FHS40_007308, A0A516RBM9), menG (FHS40_008890, A0A7W8B5W1)
  a 2-demethylmenaquinol + S-adenosyl-L-methionine = a menaquinol + S-adenosyl-L-homocysteine + H(+) [RHEA:42640]

Not placed at a step:
Member: 2-succinyl-5-enolpyruvyl-6-hydroxy-3-cyclohexene-1-carboxylic-acid synthase (EC 2.2.1.9). Genes: menD (FHS40_008888, A0A7W8B3Q7)
  isochorismate + 2-oxoglutarate + H(+) = 5-enolpyruvoyl-6-hydroxy-2-succinyl-cyclohex-3-ene-1-carboxylate + CO2 [RHEA:25593]
Member: futalosine hydrolase (EC 3.2.2.26). Genes: mqnB (FHS40_005796, A0A7W8AY20)
  futalosine + H2O = dehypoxanthine futalosine + hypoxanthine [RHEA:25904]
Member: 1,4-dihydroxy-2-naphthoyl-CoA synthase (EC 4.1.3.36). Genes: menB (FHS40_008889, A0A7W8B3M7)
  2-succinylbenzoyl-CoA + H(+) = 1,4-dihydroxy-2-naphthoyl-CoA + H2O [RHEA:26562]
Member: aminodeoxyfutalosine synthase (EC 2.5.1.120). Genes: mqnE (FHS40_007227, A0A516RBH8)
  3-[(1-carboxyvinyl)-oxy]benzoate + S-adenosyl-L-methionine + H2O = 6-amino-6-deoxyfutalosine + hydrogencarbonate + L-methionine + H(+) [RHEA:33075]
Member: cyclic dehypoxanthinyl futalosine synthase (EC 1.21.98.1). Genes: mqnC (FHS40_007306, A0A5P2XED0)
  dehypoxanthine futalosine + S-adenosyl-L-methionine = cyclic dehypoxanthinylfutalosinate + 5'-deoxyadenosine + L-methionine + H(+) [RHEA:33083]
Member: 5,8-dihydroxy-2-naphthoate synthase (EC 4.1.99.29). Genes: mqnD (FHS40_005795, A0A5P2X895)
  cyclic dehypoxanthinylfutalosinate = 1,4-dihydroxy-6-naphthoate + dihydroxyacetone [RHEA:33087]
Member: chorismate dehydratase (EC 4.2.1.151). Genes: mqnA (FHS40_007275, A0A7W8B0M7)
  chorismate = 3-[(1-carboxyvinyl)-oxy]benzoate + H2O [RHEA:40051]
Other members. Genes: FHS40_008881 (A0A7W8EZB4)

Pathway: menaquinone biosynthesis (quinol/quinone metabolism) in Streptomyces spectabilis.
